A KEGG organism pathway
Organism: Bartonella elizabethae (Prokaryotes > Bacteria > Alphaproteobacteria > Bartonella)
Projected from a reference pathway through KEGG orthologs, so not all of it need apply to this organism.

## Interactions and regulation (reference wiring, genes placed by orthology)
* ptsH activates manX by phosphorylation.
* manX is linked to D-Mannose 6-phosphate (relation type not given).
* D-Mannose is linked to manX (relation type not given).
* Nitrogen is linked to ptsN (relation type not given).

## Genes
* ptsH (NCTC12898_01675): Phosphocarrier protein HPr [K02784]
* manX (NCTC12898_01676): EIIAB-Man [K02793; EC 2.7.1.191]
* ptsI (NCTC12898_00026): Phosphoenolpyruvate-protein phosphotransferase [K23993; EC 2.7.3.9, 2.7.1.202]
* ptsN (NCTC12898_01637): Nitrogen regulatory protein [K02806; EC 2.7.1.-]

This pathway is Phosphotransferase system (PTS) - Bartonella elizabethae.
KEGG pathway bez02060
Class: Environmental Information Processing > Membrane transport
